Organism: Klenkia brasiliensis. Proteins placed by automatic annotation (unreviewed entries).

Sub-pathway: L-homocysteine from S-adenosyl-L-homocysteine
Step 1 of 1: adenosylhomocysteinase (EC 3.13.2.1). Genes: ahcY (SAMN05660324_3247, A0A1G7W9U9)
  S-adenosyl-L-homocysteine + H2O = L-homocysteine + adenosine [RHEA:21708]

Pathway: L-homocysteine biosynthesis (amino-acid biosynthesis) in Klenkia brasiliensis.
